D-alanine biosynthesis in Winogradskyella jejuensis

Class: Amino-acid biosynthesis. Proteins placed by automatic annotation (unreviewed entries).

Sub-pathway: D-alanine from L-alanine
Step 1 of 1: alanine racemase (EC 5.1.1.1). Genes: SAMN05444148_1087 (A0A1M5N5F9)
  L-alanine = D-alanine [RHEA:20249]
